Tricarboxylic acid cycle in Phainopepla nitens

Class: Carbohydrate metabolism. Proteins placed by automatic annotation (unreviewed entries).

Sub-pathway: isocitrate from oxaloacetate
Step 2 of 2: aconitate hydratase (EC 4.2.1.3). Genes: Aco2 (PHANIT_R03309, A0A7L1ULG6)
  citrate = D-threo-isocitrate [RHEA:10336]

Sub-pathway: succinate from succinyl-CoA (ligase route)
Step 1 of 1: succinate--CoA ligase (ADP-forming) (EC 6.2.1.5). Genes: Sucla2 (PHANIT_R08769, A0A7L1U0T7)
  succinate + ATP + CoA = succinyl-CoA + ADP + phosphate [RHEA:17661]
Step 1 of 1: succinate--CoA ligase (GDP-forming) (EC 6.2.1.4). Genes: Suclg2 (PHANIT_R13102, A0A7L1UH46)
  GTP + succinate + CoA = succinyl-CoA + GDP + phosphate [RHEA:22120]

Sub-pathway: fumarate from succinate (eukaryal route)
Step 1 of 1: succinate dehydrogenase (EC 1.3.5.1). Genes: Sdhb (PHANIT_R12803, A0A7L1TXR1)
  a quinone + succinate = fumarate + a quinol [RHEA:40523]

Sub-pathway: (S)-malate from fumarate
Step 1 of 1: fumarate hydratase (EC 4.2.1.2). Genes: Fh (PHANIT_R08750, A0A7L1ULP9)
  (S)-malate = fumarate + H2O [RHEA:12460]
